Protein modification > targeting peptide maturation > plastid > plastidial protease (EGY)
Trifolium pratense, MapMan bin assignment (PLAZA 5.0)

Identifier: 18.11.3.1
Parent bin: Protein modification > targeting peptide maturation > plastid

Genes assigned to this bin (2):
- TPR.G17873
- TPR.G19861
